# Cell cycle organisation > mitosis and meiosis > sister chromatid separation > cohesin regulator complex

Organism: Physcomitrium patens
Source: MapMan bin assignment (PLAZA 5.0)

Cell cycle organisation > mitosis and meiosis > sister chromatid separation > cohesin regulator complex > component SMC1/TTN8 (1):
- Pp3c12_10030

Cell cycle organisation > mitosis and meiosis > sister chromatid separation > cohesin regulator complex > component SMC3/TTN7 (1):
LOC112276798

Cell cycle organisation > mitosis and meiosis > sister chromatid separation > cohesin regulator complex > mitotic-specific Kleisin-type component SCC1 (2):
LOC112283240, LOC112283552

Cell cycle organisation > mitosis and meiosis > sister chromatid separation > cohesin regulator complex > meiotic-specific Kleisin-type component SYN1 (1):
LOC112280010

Cell cycle organisation > mitosis and meiosis > sister chromatid separation > cohesin regulator complex > component SCC3 (1):
- LOC112286739 (sister-chromatid cohesion protein 3)

Identifier: 13.3.4.1
Parent bin: Cell cycle organisation > mitosis and meiosis > sister chromatid separation
Child terms with annotated genes: Cell cycle organisation > mitosis and meiosis > sister chromatid separation > cohesin regulator complex > component SMC1/TTN8 (1); Cell cycle organisation > mitosis and meiosis > sister chromatid separation > cohesin regulator complex > component SMC3/TTN7 (1); Cell cycle organisation > mitosis and meiosis > sister chromatid separation > cohesin regulator complex > mitotic-specific Kleisin-type component SCC1 (2); Cell cycle organisation > mitosis and meiosis > sister chromatid separation > cohesin regulator complex > meiotic-specific Kleisin-type component SYN1 (1); Cell cycle organisation > mitosis and meiosis > sister chromatid separation > cohesin regulator complex > component SCC3 (1)
